Lateral root development

Organism: Cajanus cajan
Source: Plant Reactome R-CCA-9030693; GO: lateral root development (GO:0048527)

Inferred computationally, by protein orthology, from the curated rice pathway; names of forms and residue numbers follow that pathway's proteins.

Part of: Root structure development
Sub-pathways:
- Lateral root initiation (followed by: Lateral root emergence)
- Lateral root emergence

Participating genes (sub-pathways included) (8): C.cajan_00962, C.cajan_07132, C.cajan_10459, C.cajan_10582, C.cajan_10758, C.cajan_19750, C.cajan_24759, C.cajan_47721